Aromatic Compounds Degradation, Toluene Pathway in Pseudomonas balearica DSM 6083 DSM6083 SP1402
Subsystem of EMBL GEMs Pseudomonas balearica DSM 6083 DSM6083 SP1402, a genome-scale metabolic model of Pseudomonas balearica DSM 6083 DSM6083 SP1402. It holds 24 reactions and 11 genes.
The model file names no subsystems; reactions are grouped by the subsystem or pathway that their identifiers have in BiGG, VMH, KEGG or MetaCyc, so a group may be only a fragment of its pathway.

reaction | equation | compartment | EC | gene rule | PMID
Catechol 2 3 dioxygenase | O2 + Catechol => 2-Hydroxymuconate semialdehyde | cytosol | 1.13.11.2 | CL52_RS14455 [WP_009397178_1] | -
2 Hydroxymuconate semialdehyde | H2O + NAD+ + 2-Hydroxymuconate semialdehyde => 3 H+ + NADH + 2-Hydroxymuconate | cytosol | 1.2.1.85 | CL52_RS14460 [WP_009397179_1] | -
4 oxalocrotonate tautomerase | 2-Hydroxymuconate <=> 4-oxalocrotonate | cytosol | 5.3.2.6 | thmT [WP_003292102_1] | -
4 oxalocrotonate decarboxylase | H+ + 4-oxalocrotonate => CO2 + 2-Oxopent-4-enoate | cytosol | - | trhA [WP_043218191_1] | -
2 hydroxymuconic semi aldehyde | H2O + 2-Hydroxymuconate semialdehyde => Formate + 2 H+ + 2-Oxopent-4-enoate | cytosol | 3.7.1.9 | CL52_RS14465 [WP_009397180_1] | -
Toluene monooxygenase  pWW0 | H+ + NADH + O2 + M-Xylene => H2O + NAD+ + 3-methylbenzyl alcohol | cytosol | 1.14.13.- | - | -
Benzyl alcohol dehydrogenase | NAD+ + 3-methylbenzyl alcohol => H+ + NADH + 3-Methylbenzaldehyde | cytosol | 1.1.1.90 | WP_080583056.1 | -
Benzaldehyde dehydrogenase | H2O + NAD+ + 3-Methylbenzaldehyde => 2 H+ + NADH + M-toluate | cytosol | 1.2.1.28, 1.2.1.3, 1.2.1.7 | - | -
Benzoate 1 2 dioxygenase | H+ + NADH + O2 + M-toluate => NAD+ + 1,2-Dihydroxy-3-methylcyclohexa-3,5-dienecarboxylate | cytosol | 1.14.12.- | benB [WP_043219444_1] and benC [WP_043219448_1] | -
1 2 dihydrodihydroxybenzoate dehydrogenase | NAD+ + 1,2-Dihydroxy-3-methylcyclohexa-3,5-dienecarboxylate => CO2 + NADH + 3-Methylcatechol | cytosol | 1.3.1.- | CL52_RS07315 [WP_043219451_1] | -
Catechol 2 3 dioxygenase  m xylene | O2 + 3-Methylcatechol => H+ + 2-Hydroxy-6-keto-2,4-heptadienoate | cytosol | 1.13.11.2 | CL52_RS14455 [WP_009397178_1] | -
2 hydroxymuconic semi aldehyde  m xylene | H2O + 2-Hydroxy-6-keto-2,4-heptadienoate => Acetate + H+ + 2-Oxopent-4-enoate | cytosol | 3.7.1.- | CL52_RS14465 [WP_009397180_1] | -
Toluene monooxygenase  pWW0 | H+ + NADH + O2 + P-methyltoluene => H2O + NAD+ + 4-methylbenzyl alcohol | cytosol | 1.14.13.- | - | -
Benzyl alcohol dehydrogenase | NAD+ + 4-methylbenzyl alcohol => H+ + NADH + P-methylbenzaldehyde | cytosol | 1.1.1.90 | WP_080583056.1 | -
Benzaldehyde dehydrogenase | H2O + NAD+ + P-methylbenzaldehyde => 2 H+ + NADH + P-toluate | cytosol | 1.2.1.28, 1.2.1.3, 1.2.1.7 | - | -
Benzoate 1 2 dioxygenase | H+ + NADH + O2 + P-toluate => NAD+ + Cis-1,2-Dihydroxy-4-methylcyclohexa-3,5-diene-1-carboxylate | cytosol | 1.14.12.- | benB [WP_043219444_1] and benC [WP_043219448_1] | -
1 2 dihydrodihydroxybenzoate dehydrogenase | NAD+ + Cis-1,2-Dihydroxy-4-methylcyclohexa-3,5-diene-1-carboxylate => CO2 + NADH + 4-Methylcatechol | cytosol | 1.3.1.67 | CL52_RS07315 [WP_043219451_1] | -
Catechol 2 3 dioxygenase | O2 + 4-Methylcatechol => H+ + 2-Hydroxy-5-methyl-cis,cis-muconic semialdehyde | cytosol | 1.13.11.2 | CL52_RS14455 [WP_009397178_1] | -
2 Hydroxymuconate semialdehyde | H2O + NAD+ + 2-Hydroxy-5-methyl-cis,cis-muconic semialdehyde => 2 H+ + NADH + 2-Hydroxy-5-methyl-cis,cis-muconate | cytosol | 1.2.1.85 | CL52_RS14460 [WP_009397179_1] | -
4 oxalocrotonate tautomerase  pXylene | 2-Hydroxy-5-methyl-cis,cis-muconate <=> 2-oxo-5-methyl-cis-muconate | cytosol | 5.3.2.6 | thmT [WP_003292102_1] | -
4 oxalocrotonate decarboxylase p xylene | H+ + 2-oxo-5-methyl-cis-muconate => CO2 + 2-Hydroxy-cis-hex-2,4-dienoate | cytosol | 4.1.1.77 | trhA [WP_043218191_1] | -
2 oxopent 4 enoate hydratase p xylene | H2O + 2-Hydroxy-cis-hex-2,4-dienoate => 4-Hydroxy-2-oxohexanoic acid | cytosol | 4.2.1.132 | dmpE [WP_043221469_1] | -
4-hydroxy-2-oxopentanoate aldolase(p-xylene) | 4-Hydroxy-2-oxohexanoic acid => Propanal + Pyruvate | cytosol | 4.1.3.43 | dmpG [WP_003450283_1] | -
2 hydroxymuconic semi aldehyde  p xylene | H2O + 2-Hydroxy-5-methyl-cis,cis-muconic semialdehyde => Formate + H+ + 2-Hydroxy-cis-hex-2,4-dienoate | cytosol | 3.7.1.9 | CL52_RS14465 [WP_009397180_1] | -

Genes: WP_080583056.1, CL52_RS14455, trhA, thmT, CL52_RS07315, CL52_RS14460, CL52_RS14465, dmpG, benB, benC, dmpE